Predicted complex ASH2L-ATN1-BOD1-BOD1L1 and others
Organism: Homo sapiens
Complex Portal accession: CPX-21562

Components:
1. KMT2D (Histone-lysine N-methyltransferase 2D, UniProt O14686)
2. SETD1A (Histone-lysine N-methyltransferase SETD1A, UniProt O15047)
3. KDM6A (Lysine-specific demethylase 6A, UniProt O15550)
4. TADA2A (Transcriptional adapter 2-alpha, UniProt O75478)
5. TADA3 (Transcriptional adapter 3, UniProt O75528)
6. MDK (Midkine, UniProt P21741)
7. ATN1 (Atrophin-1, UniProt P54259)
8. WDR5 (WD repeat-containing protein 5, UniProt P61964)
9. DR1 (Protein Dr1, UniProt Q01658)
10. KMT2A (Histone-lysine N-methyltransferase 2A, UniProt Q03164)
11. NCOA6 (Nuclear receptor coactivator 6, UniProt Q14686)
12. RBBP5 (Retinoblastoma-binding protein 5, UniProt Q15291)
13. ZZZ3 (ZZ-type zinc finger-containing protein 3, UniProt Q8IYH5)
14. KMT2C (Histone-lysine N-methyltransferase 2C, UniProt Q8NEZ4)
15. BOD1L1 (Biorientation of chromosomes in cell division protein 1-like 1, UniProt Q8NFC6)
16. KAT2A (Histone acetyltransferase KAT2A, UniProt Q92830)
17. KAT2B (Histone acetyltransferase KAT2B, UniProt Q92831)
18. BOD1 (Biorientation of chromosomes in cell division protein 1, UniProt Q96IK1)
19. DPY30 (Protein dpy-30 homolog, UniProt Q9C005)
20. KAT14 (Cysteine-rich protein 2-binding protein, UniProt Q9H8E8)
21. CHD8 (ATP-dependent chromatin remodeler CHD8, UniProt Q9HCK8)
22. MBIP (MAP3K12-binding inhibitory protein 1, UniProt Q9NS73)
23. CXXC1 (CXXC-type zinc finger protein 1, UniProt Q9P0U4)
24. RERE (Arginine-glutamic acid dipeptide repeats protein, UniProt Q9P2R6)
25. ASH2L (Set1/Ash2 histone methyltransferase complex subunit ASH2, UniProt Q9UBL3)
26. YEATS2 (YEATS domain-containing protein 2, UniProt Q9ULM3)
27. SETD1B (Histone-lysine N-methyltransferase SETD1B, UniProt Q9UPS6)
28. HCFC2 (Host cell factor 2, UniProt Q9Y5Z7)

hu.MAP: huMAP3_09422.1
Evidence: machine learning method evidence used in automatic assertion (ECO:0008004)